Organism: Musa acuminata
Source: MapMan bin assignment (PLAZA 5.0)

Genes assigned to this bin (3):
- Ma05_g06860
- Ma11_g02700
- Ma11_g19850

MapMan bin: Cell cycle organisation > mitosis and meiosis > metaphase to anaphase transition > Anaphase-Promoting Complex/Cyclosome (APC/C)-dependent ubiquitination > activator protein (FZR)
Identifier: 13.3.3.1.3
Parent bin: Cell cycle organisation > mitosis and meiosis > metaphase to anaphase transition > Anaphase-Promoting Complex/Cyclosome (APC/C)-dependent ubiquitination
